EMBL GEMs Geobacillus thermoleovorans KCTC 3570: Alternate Carbon Metabolism
Organism: Geobacillus thermoleovorans KCTC 3570
81 reactions and 67 genes.
The model file names no subsystems; reactions are grouped by the subsystem or pathway that their identifiers have in BiGG, VMH, KEGG or MetaCyc, so a group may be only a fragment of its pathway.

1. 2-dehydro-D-gluconate reductase (NADH) (2DGLCNRx)
   H+ + Nicotinamide adenine dinucleotide - reduced + 2-Dehydro-D-gluconate => D-Gluconate + Nicotinamide adenine dinucleotide  (cytosol)
   Genes: GT3570_RS14485 [WP_011232435_1]

2. 5-dehydro-D-gluconate reductase (5DGLCNR), EC 1.1.1.69
   5-Dehydro-D-gluconate + H+ + Nicotinamide adenine dinucleotide phosphate - reduced <=> D-Gluconate + Nicotinamide adenine dinucleotide phosphate  (cytosol)
   Genes: GT3570_RS06695 [WP_062898560_1]

3. Gluconokinase (GNK), EC 2.7.1.12
   ATP + D-Gluconate => 6-Phospho-D-gluconate + ADP + H+  (cytosol)
   Genes: xylB [WP_062898670_1]

4. 2-dehydro-D-gluconate reductase (NADPH) (2DGLCNRy), EC 1.1.1.215
   H+ + Nicotinamide adenine dinucleotide phosphate - reduced + 2-Dehydro-D-gluconate => D-Gluconate + Nicotinamide adenine dinucleotide phosphate  (cytosol)
   Genes: GT3570_RS14485 [WP_011232435_1]

5. Arbutin 6-phosphate glucohydrolase (AB6PGH), EC 3.2.1.86
   Arbutin 6-phosphate + H2O => D-Glucose 6-phosphate + Hydroquinone  (cytosol)
   Genes: GT3570_RS15755 [WP_011232682_1] or GT3570_RS15765 [WP_014196870_1] or GT3570_RS11135 [WP_062898761_1]

6. Phosphoglucomutase (PGMT), EC 5.4.2.5
   D-Glucose 1-phosphate <=> D-Glucose 6-phosphate  (cytosol)
   Genes: glmM [WP_014194618_1]

7. Alcohol dehydrogenase (methanol) (ALCD1), EC 1.1.1.244
   Methanol + Nicotinamide adenine dinucleotide <=> Formaldehyde + H+ + Nicotinamide adenine dinucleotide - reduced  (cytosol)
   Genes: GT3570_RS03475 [WP_011230230_1]

8. Alcohol dehydrogenase (glycerol) (ALCD19), EC 1.1.1.72
   D-Glyceraldehyde + H+ + Nicotinamide adenine dinucleotide - reduced <=> Glycerol + Nicotinamide adenine dinucleotide  (cytosol)
   Genes: GT3570_RS08900 [WP_062898647_1] or GT3570_RS13570 [WP_062898873_1]

9. Glycerol kinase (GLYK), EC 2.7.1.30
   ATP + Glycerol => ADP + Glycerol 3-phosphate + H+  (cytosol)
   Genes: glpK [WP_013523471_1]

10. Alcohol dehydrogenase (butanol) (ALCD4), EC 1.1.1, 1.1.1.-
   Nicotinamide adenine dinucleotide + Butanol <=> Butanal + H+ + Nicotinamide adenine dinucleotide - reduced  (cytosol)
   Genes: GT3570_RS03475 [WP_011230230_1] or GT3570_RS08900 [WP_062898647_1]

11. Aldehyde dehydrogenase (butanal, NAD) (ALDD4)
   Butanal + H2O + Nicotinamide adenine dinucleotide => Butyrate (n-C4:0) + 2 H+ + Nicotinamide adenine dinucleotide - reduced  (cytosol)
   Genes: GT3570_RS13560 [WP_062898871_1]

12. Aldehyde dehydrogenase (phenylacetaldehyde, NAD) (ALDD19xr), EC 1.2.1.5
   H2O + Nicotinamide adenine dinucleotide + Phenylacetaldehyde <=> 2 H+ + Nicotinamide adenine dinucleotide - reduced + Phenylacetic acid  (cytosol)
   Genes: GT3570_RS13560 [WP_062898871_1]

13. Phenylacetate-CoA ligase (PACCOAL), EC 6.2.1.30
   ATP + Coenzyme A + Phenylacetic acid => AMP + Phenylacetyl-CoA + Diphosphate  (cytosol)
   Genes: paaK [WP_062898695_1]

14. Ring 1,2-phenylacetyl-CoA epoxidase (NADPH) (PACCOAE)
   H+ + Nicotinamide adenine dinucleotide phosphate - reduced + O2 + Phenylacetyl-CoA => H2O + Nicotinamide adenine dinucleotide phosphate + Ring 1,2-epoxyphenylacetyl-CoA  (cytosol)

15. Ring 1,2-epoxyphenylacetyl-CoA isomerase (oxepin-CoA forming) (REPHACCOAI)
   Ring 1,2-epoxyphenylacetyl-CoA <=> 2-oxepin-2(3H)-ylideneacetyl-CoA  (cytosol)
   Genes: GT3570_RS09510 [WP_062898691_1]

16. Oxepin-CoA hydrolase/ 3-oxo-5,6-dehydrosuberyl-CoA semialdehyde dehydrogenase (NADP+) (OXCOAHDH)
   2-oxepin-2(3H)-ylideneacetyl-CoA + 2 H2O + Nicotinamide adenine dinucleotide phosphate => 3-oxo-5,6-dehydrosuberyl-CoA + 2 H+ + Nicotinamide adenine dinucleotide phosphate - reduced  (cytosol)
   Genes: GT3570_RS10060 [WP_011231605_1]

17. 3-oxo-5,6-dehydrosuberyl-CoA thiolase (OXDHCOAT), EC 2.3.1.223
   3-oxo-5,6-dehydrosuberyl-CoA + Coenzyme A => 2,3-dehydroadipyl-CoA + Acetyl-CoA  (cytosol)
   Genes: GT3570_RS09495 [WP_011231521_1] and GT3570_RS09510 [WP_062898691_1]

18. 2,3-dehydroadipyl-CoA hydratase (DHACOAH), EC 4.2.1.17
   2,3-dehydroadipyl-CoA + H2O <=> (3S)-3-Hydroxyadipyl-CoA  (cytosol)

19. 3-hydroxyadipyl-CoA dehydrogenase (NAD+) (HADPCOADH3), EC 1.1.1.35
   (3S)-3-Hydroxyadipyl-CoA + Nicotinamide adenine dinucleotide <=> H+ + Nicotinamide adenine dinucleotide - reduced + 3-Oxoadipyl-CoA  (cytosol)

20. Aldehyde dehydrogenase (propanal, NADP) (ALDD3y)
   H2O + Nicotinamide adenine dinucleotide phosphate + Propanal => 2 H+ + Nicotinamide adenine dinucleotide phosphate - reduced + Propionate (n-C3:0)  (cytosol)
   Genes: adh [WP_062898988_1]

21. Propionate kinase (PPAKr), EC 2.7.2.15
   ADP + Propanoyl phosphate <=> ATP + Propionate (n-C3:0)  (cytosol)
   Genes: GT3570_RS13630 [WP_011232259_1]

22. Allantoate amidohydrolase (ALLTAMH), EC 3.5.3.9
   Allantoate + 2 H+ + 2 H2O => CO2 + 2 Ammonium + (-)-Ureidoglycolate  (cytosol)
   Genes: GT3570_RS15940 [WP_062899009_1]

23. N-acetyl-D-mannosamine kinase (AMANK), EC 2.7.1.60
   N-Acetyl-D-mannosamine + ATP => N-Acetyl-D-mannosamine 6-phosphate + ADP + H+  (cytosol)
   Genes: hprK [WP_011232552_1]

24. N-acetylmannosamine 6-phosphate epimerase (AMANAPEr), EC 5.1.3.9
   N-Acetyl-D-mannosamine 6-phosphate <=> N-Acetyl-D-glucosamine 6-phosphate  (cytosol)

25. N-acetylglucosamine-6-phosphate deacetylase (AGDC), EC 3.5.1.25
   N-Acetyl-D-glucosamine 6-phosphate + H2O => Acetate + D-Glucosamine 6-phosphate  (cytosol)
   Genes: nagA [WP_023633871_1]

26. Glucosamine-6-phosphate deaminase (G6PDA), EC 3.5.99.6
   D-Glucosamine 6-phosphate + H2O => D-Fructose 6-phosphate + Ammonium  (cytosol)
   Genes: nagB [WP_082816479_1]

27. Mannitol-1-phosphate 5-dehydrogenase (M1PD), EC 1.1.1.17
   D-Mannitol 1-phosphate + Nicotinamide adenine dinucleotide <=> D-Fructose 6-phosphate + H+ + Nicotinamide adenine dinucleotide - reduced  (cytosol)
   Genes: GT3570_RS09240 [WP_014196024_1]

28. Mannose-6-phosphate isomerase (MAN6PI), EC 5.3.1.8
   D-Mannose 6-phosphate <=> D-Fructose 6-phosphate  (cytosol)
   Genes: GT3570_RS01795 [WP_011229864_1] or manA [WP_062899071_1]

29. L-fucose isomerase (ARABDI), EC 5.3.1.3
   D Arabinose <=> D-Ribulose  (cytosol)
   Genes: mutS [WP_014195494_1]

30. 6-phospho-beta-glucosidase (BGLA1)
   H2O + 6pgg c => D-Glucose 6-phosphate + D-Glucose  (cytosol)
   Genes: GT3570_RS15755 [WP_011232682_1] or GT3570_RS15765 [WP_014196870_1]

31. Xylose isomerase (XYLI2), EC 5.3.1.5
   D-Glucose <=> D-Fructose  (cytosol)
   Genes: xylA [WP_033012686_1]

32. Hexokinase (D-fructose:ATP) (HEX7), EC 2.7.1.4
   ATP + D-Fructose => ADP + D-Fructose 6-phosphate + H+  (cytosol)
   Genes: GT3570_RS15710 [WP_062898993_1]

33. 3,5-cyclic-nucleotide phosphodiesterase (CDGUNPD)
   H2O + Cyclic diguanosine monophosphate => H+ + 5-Phosphoguanylyl(3->5)guanosine  (cytosol)
   Genes: GT3570_RS11265 [WP_011231856_1] or GT3570_RS15165 [WP_013524623_1] or GT3570_RS03360 [WP_023633946_1] or GT3570_RS08795 [WP_062898640_1]

34. Deoxyribokinase (DRBK), EC 2.7.1.15
   ATP + Deoxyribose => 2-Deoxy-D-ribose 5-phosphate + ADP + H+  (cytosol)
   Genes: rbsK [WP_062899002_1]

35. Deoxyribose-phosphate aldolase (DRPA), EC 4.1.2.4
   2-Deoxy-D-ribose 5-phosphate => Acetaldehyde + Glyceraldehyde 3-phosphate  (cytosol)
   Genes: deoC [WP_047758083_1]

36. Aldehyde dehydrogenase (acetaldehyde, NAD) (ALDD2x), EC 1.2.1.5
   Acetaldehyde + H2O + Nicotinamide adenine dinucleotide => Acetate + 2 H+ + Nicotinamide adenine dinucleotide - reduced  (cytosol)
   Genes: GT3570_RS09505 [WP_011231523_1] or GT3570_RS01865 [WP_062898358_1] or GT3570_RS13560 [WP_062898871_1] or adh [WP_062898988_1]

37. Aldehyde dehydrogenase (acetaldehyde, NADP) (ALDD2y), EC 1.2.1.5
   Acetaldehyde + H2O + Nicotinamide adenine dinucleotide phosphate => Acetate + 2 H+ + Nicotinamide adenine dinucleotide phosphate - reduced  (cytosol)
   Genes: adh [WP_062898988_1]

38. Tagatose-bisphosphate aldolase (TGBPA), EC 4.1.2.40
   D-Tagatose 1,6-biphosphate <=> Dihydroxyacetone phosphate + Glyceraldehyde 3-phosphate  (cytosol)

39. Alkaline phosphatase (ALKP), EC 3.1.3.2
   Dihydroxyacetone phosphate + H2O => Dihydroxyacetone + Phosphate  (cytosol)
   Genes: GT3570_RS13230 [WP_014196496_1]

40. Phosphopentomutase 2 (deoxyribose) (PPM2), EC 5.4.2.7
   2-Deoxy-D-ribose 1-phosphate <=> 2-Deoxy-D-ribose 5-phosphate  (cytosol)
   Genes: WP_014196267.1

41. Beta-fructofuranosidase (FFSD), EC 3.2.1.26
   H2O + Sucrose 6-phosphate => D-Fructose + D-Glucose 6-phosphate  (cytosol)
   Genes: GT3570_RS10770 [WP_011231744_1] or GT3570_RS16865 [WP_062899060_1]

42. Formyl-CoA Transferase (FORCT), EC 2.8.3.16
   Formyl-CoA + Oxalate <=> Formate + Oxalyl-CoA  (cytosol)
   Genes: GT3570_RS09600 [WP_023633533_1]

43. Fructose-1-phosphate kinase (FRUK), EC 2.7.1.56
   ATP + D-Fructose 1-phosphate => ADP + D-Fructose 1,6-bisphosphate + H+  (cytosol)
   Genes: pfkB [WP_014195938_1]

44. A-galactosidase (melibiose) (GALS3), EC 3.2.1.22
   H2O + Melibiose => D-Galactose + D-Glucose  (cytosol)
   Genes: GT3570_RS10245 [WP_014196172_1] or GT3570_RS03385 [WP_062898440_1]

45. Galactokinase (GALKr), EC 2.7.1.6
   ATP + D-Galactose <=> ADP + Alpha-D-Galactose 1-phosphate + H+  (cytosol)
   Genes: GT3570_RS10235 [WP_014196171_1]

46. UDPglucose--hexose-1-phosphate uridylyltransferase (UGLT), EC 2.7.7.12
   Alpha-D-Galactose 1-phosphate + UDPglucose <=> D-Glucose 1-phosphate + UDPgalactose  (cytosol)

47. UDPglucose 4-epimerase (UDPG4E), EC 5.1.3.2
   UDPglucose <=> UDPgalactose  (cytosol)
   Genes: galE [WP_011231634_1] or GT3570_RS15220 [WP_062898947_1] or GT3570_RS15280 [WP_062898959_1] or galE [WP_062899027_1] or GT3570_RS16260 [WP_062899042_1]

48. Galactitol-1-phosphate dehydrogenase (GLTPD), EC 1.1.1.251, 1.1.1.
   Galactitol 1-phosphate + Nicotinamide adenine dinucleotide <=> H+ + Nicotinamide adenine dinucleotide - reduced + D-Tagatose 6-phosphate  (cytosol)

49. Phosphofructokinase (PFK_2), EC 2.7.1.56
   ATP + D-Tagatose 6-phosphate => ADP + H+ + D-Tagatose 1,6-biphosphate  (cytosol)
   Genes: pfkA [WP_011232214_1]

50. 4-hydroxy-2-oxopentanoate aldolase (HOPNTAL), EC 4.1.3.39
   4-Hydroxy-2-oxopentanoate => Acetaldehyde + Pyruvate  (cytosol)

51. Hydroxypyruvate isomerase (HPYRI), EC 5.3.1.22
   Hydroxypyruvate <=> 2-Hydroxy-3-oxopropanoate  (cytosol)
   Genes: hyi [WP_011231024_1]

52. Tartronate semialdehyde reductase (TRSARr), EC 1.1.1.60
   2-Hydroxy-3-oxopropanoate + H+ + Nicotinamide adenine dinucleotide - reduced <=> (R)-Glycerate + Nicotinamide adenine dinucleotide  (cytosol)
   Genes: GT3570_RS07375 [WP_011231025_1]

53. Hydroxypyruvate reductase (NADH) (HPYRRx), EC 1.1.1.81
   H+ + Hydroxypyruvate + Nicotinamide adenine dinucleotide - reduced => (R)-Glycerate + Nicotinamide adenine dinucleotide  (cytosol)
   Genes: GT3570_RS14485 [WP_011232435_1] or GT3570_RS01940 [WP_062898363_1]

54. Hydroxypyruvate reductase (NADPH) (HPYRRy), EC 1.1.1.81
   H+ + Hydroxypyruvate + Nicotinamide adenine dinucleotide phosphate - reduced => (R)-Glycerate + Nicotinamide adenine dinucleotide phosphate  (cytosol)
   Genes: GT3570_RS14485 [WP_011232435_1] or GT3570_RS01940 [WP_062898363_1]

55. Ketoinositol reductase (INOSR)
   Myo-Inositol + Nicotinamide adenine dinucleotide phosphate <=> H+ + Nicotinamide adenine dinucleotide phosphate - reduced + 2-Inosose  (cytosol)
   Genes: GT3570_RS09015 [WP_011231387_1]

56. Lactaldehyde dehydrogenase (LCADi), EC 1.2.1.22
   H2O + L-Lactaldehyde + Nicotinamide adenine dinucleotide => 2 H+ + L-Lactate + Nicotinamide adenine dinucleotide - reduced  (cytosol)
   Genes: GT3570_RS13560 [WP_062898871_1] or GT3570_RS13570 [WP_062898873_1] or adh [WP_062898988_1]

57. Lacaldehyde reductase (S-propane-1,2-diol forming) (LCARS), EC 1.1.1.77
   H+ + L-Lactaldehyde + Nicotinamide adenine dinucleotide - reduced <=> (S)-Propane-1,2-diol + Nicotinamide adenine dinucleotide  (cytosol)
   Genes: GT3570_RS09280 [WP_023633756_1] or GT3570_RS08900 [WP_062898647_1]

58. Malate decarboxylating oxidoreductase (decarboxylating) (MALDDH), EC 1.1.1.83
   D-Malate + Nicotinamide adenine dinucleotide => CO2 + Nicotinamide adenine dinucleotide - reduced + Pyruvate  (cytosol)
   Genes: WP_062899062.1

59. Maltodextrin glucosidase (maltoheptaose) (MLTG5), EC 3.2.1.20
   H2O + Maltoheptaose => D-Glucose + Maltohexaose  (cytosol)
   Genes: GT3570_RS03385 [WP_062898440_1]

60. Maltodextrin glucosidase (maltohexaose) (MLTG4), EC 3.2.1.20
   H2O + Maltohexaose => D-Glucose + Maltopentaose  (cytosol)
   Genes: GT3570_RS03385 [WP_062898440_1]

61. Maltodextrin glucosidase (maltopentaose) (MLTG3), EC 3.2.1.74
   H2O + Maltopentaose => D-Glucose + Maltotetraose  (cytosol)
   Genes: GT3570_RS03385 [WP_062898440_1]

62. Maltodextrin glucosidase (maltotetraose) (MLTG2)
   H2O + Maltotetraose => D-Glucose + Maltotriose  (cytosol)
   Genes: GT3570_RS03385 [WP_062898440_1]

63. Maltodextrin glucosidase (maltotriose) (MLTG1), EC 3.2.1.20
   H2O + Maltotriose => D-Glucose + Maltose  (cytosol)
   Genes: GT3570_RS03385 [WP_062898440_1]

64. Maltose trehalose isomerase (MTI), EC 5.4.99.16
   Trehalose <=> Maltose  (cytosol)

65. Methylmalonyl-CoA mutase (MMM)
   Succinyl-CoA => (S)-Methylmalonyl-CoA  (cytosol)
   Genes: scpA [WP_014196299_1]

66. Methylmalonyl-CoA decarboxylase (MMCD), EC 4.1.1.9
   H+ + (S)-Methylmalonyl-CoA => CO2 + Propanoyl-CoA  (cytosol)

67. Phosphate acetyltransferase (PTA2), EC 2.3.1.8
   Phosphate + Propanoyl-CoA => Coenzyme A + Propanoyl phosphate  (cytosol)
   Genes: pta [WP_021321328_1]

68. Methylmalonyl-CoA epimerase (MME), EC 5.1.99.1
   (R)-Methylmalonyl-CoA <=> (S)-Methylmalonyl-CoA  (cytosol)
   Genes: GT3570_RS06240 [WP_011230816_1] or mce [WP_025038880_1]

69. Methylmalonyl-CoA mutase (MMM2), EC 5.4.99.2
   Succinyl-CoA => (R)-Methylmalonyl-CoA  (cytosol)
   Genes: scpA [WP_014196299_1]

70. Phosphoglycolate phosphatase (PGLYCP), EC 3.1.3.18
   2-Phosphoglycolate + H2O => Glycolate + Phosphate  (cytosol)
   Genes: ppaX [WP_062898920_1] or GT3570_RS15250 [WP_062898953_1]

71. Phosphomannomutase (PMANM), EC 5.4.2.8
   D-Mannose 1-phosphate <=> D-Mannose 6-phosphate  (cytosol)
   Genes: GT3570_RS01795 [WP_011229864_1] or GT3570_RS02625 [WP_011230074_1] or GT3570_RS01810 [WP_033007774_1]

72. Mannose 6-phosphate phosphatase (MN6PP)
   H2O + D-Mannose 6-phosphate => D-Mannose + Phosphate  (cytosol)
   Genes: GT3570_RS14500 [WP_011232438_1]

73. Hexokinase (D-mannose:ATP) (HEX4), EC 2.7.1.7
   ATP + D-Mannose => ADP + H+ + D-Mannose 6-phosphate  (cytosol)

74. Phosphopentomutase (PPM), EC 5.4.2, 5.4.2.2, 5.4.2.7
   Alpha-D-Ribose 1-phosphate <=> Alpha-D-Ribose 5-phosphate  (cytosol)
   Genes: WP_014196267.1

75. Ribokinase (RBK), EC 2.7.1.15
   ATP + D-Ribose => ADP + H+ + Alpha-D-Ribose 5-phosphate  (cytosol)
   Genes: rbsK [WP_062899002_1]

76. Sucrose hydrolyzing enzyme (SUCR), EC 3.2.1.48
   H2O + Sucrose => D-Fructose + D-Glucose  (cytosol)
   Genes: GT3570_RS10770 [WP_011231744_1]

77. Trehalose-6-phosphate hydrolase (TRE6PH), EC 3.2.1.93
   H2O + Alpha,alpha'-Trehalose 6-phosphate => D-Glucose 6-phosphate + D-Glucose  (cytosol)
   Genes: treC [WP_014195848_1]

78. Alpha,alpha-trehalase (TREH), EC 3.2.1.28
   H2O + Trehalose => 2 D-Glucose  (cytosol)
   Genes: GT3570_RS08065 [WP_011231173_1]

79. 4-methyl-2-oxopentaoate dehydrogenase (ferredoxin) (VOR1b)
   4-Methyl-2-oxopentanoate + Coenzyme A + Ferredoxin (oxidized form 4:2) <=> CO2 + H+ + Isovaleryl-CoA + Ferredoxin (reduced form 4:2)  (cytosol)

80. Xylose isomerase (XYLI1), EC 5.3.1.5
   D-Xylose <=> D-Xylulose  (cytosol)
   Genes: xylA [WP_033012686_1]

81. Xylulokinase (XYLK), EC 2.7.1.17
   ATP + D-Xylulose => ADP + H+ + D-Xylulose 5-phosphate  (cytosol)
   Genes: xylB [WP_062898649_1]